# Cell wall organisation > cutin and suberin > export > cuticular lipid exporter (PEC1)

Organism: Arabidopsis thaliana
Source: MapMan bin assignment (MapMan store resource 532)

Genes assigned to this bin (1):
- ABCG32 (pleiotropic drug resistance 4)

Identifier: 21.9.4.3
Parent bin: Cell wall organisation > cutin and suberin > export
